Pathway: Lipopolysaccharide biosynthesis - Poseidonibacter parvus
KEGG pathway alp00540
Organism: Poseidonibacter parvus (Prokaryotes > Bacteria > Campylobacterota > Poseidonibacter)
Projected from a reference pathway through KEGG orthologs, so not all of it need apply to this organism.
Class: Metabolism > Glycan biosynthesis and metabolism

[KDO2-lipid A biosynthesis, Raetz pathway, LpxL-LpxM type (module M00060, partly present)]
(1) UDP-N-acetyl-alpha-D-glucosamine => UDP-3-O-(3-hydroxytetradecanoyl)-N-acetylglucosamine. (3R)-3-Hydroxytetradecanoyl-[acyl-carrier protein] + UDP-N-acetyl-alpha-D-glucosamine <=> Acyl-carrier protein + UDP-3-O-(3-hydroxytetradecanoyl)-N-acetylglucosamine (R04567, EC 2.3.1.129). Catalysed by UDP-N-acetylglucosamine acyltransferase: LPB137_13530.
(2) UDP-3-O-(3-hydroxytetradecanoyl)-N-acetylglucosamine => UDP-3-O-(3-hydroxytetradecanoyl)-D-glucosamine. UDP-3-O-(3-hydroxytetradecanoyl)-N-acetylglucosamine + H2O <=> UDP-3-O-(3-hydroxytetradecanoyl)-D-glucosamine + Acetate (R04587, EC 3.5.1.108). Catalysed by UDP-3-O-[3-hydroxymyristoyl] N-acetylglucosamine deacetylase: LPB137_01895.
(3) UDP-3-O-(3-hydroxytetradecanoyl)-D-glucosamine => UDP-2,3-bis(3-hydroxytetradecanoyl)glucosamine. UDP-3-O-(3-hydroxytetradecanoyl)-D-glucosamine + (3R)-3-Hydroxytetradecanoyl-[acyl-carrier protein] <=> UDP-2,3-bis(3-hydroxytetradecanoyl)glucosamine + Acyl-carrier protein (R04550, EC 2.3.1.191). Catalysed by UDP-3-O-[3-hydroxymyristoyl] glucosamine N-acyltransferase: LPB137_07525.
(4) UDP-2,3-bis(3-hydroxytetradecanoyl)glucosamine => Lipid X. UDP-2,3-bis(3-hydroxytetradecanoyl)glucosamine + H2O <=> UMP + Lipid X (R04549, EC 3.6.1.54). Catalysed by UDP-2,3-diacylglucosamine hydrolase: LPB137_04140.
(5) UDP-2,3-bis(3-hydroxytetradecanoyl)glucosamine + Lipid X => Lipid A disaccharide. UDP-2,3-bis(3-hydroxytetradecanoyl)glucosamine + Lipid X <=> UDP + Lipid A disaccharide (R04606, EC 2.4.1.182). Catalysed by lipid-A-disaccharide synthase: LPB137_13520.
(6) Lipid A disaccharide => 2,3,2'3'-Tetrakis(3-hydroxytetradecanoyl)-D-glucosaminyl-1,6-beta-D-glucosamine 1,4'-bisphosphate. ATP + Lipid A disaccharide <=> ADP + 2,3,2'3'-Tetrakis(3-hydroxytetradecanoyl)-D-glucosaminyl-1,6-beta-D-glucosamine 1,4'-bisphosphate (R04657, EC 2.7.1.130). Catalysed by tetraacyldisaccharide 4'-kinase: LPB137_08140.
(7) 2,3,2'3'-Tetrakis(3-hydroxytetradecanoyl)-D-glucosaminyl-1,6-beta-D-glucosamine 1,4'-bisphosphate => 3-Deoxy-D-manno-octulosonyl-lipid IV(A). 2,3,2'3'-Tetrakis(3-hydroxytetradecanoyl)-D-glucosaminyl-1,6-beta-D-glucosamine 1,4'-bisphosphate + CMP-3-deoxy-D-manno-octulosonate <=> 3-Deoxy-D-manno-octulosonyl-lipid IV(A) + CMP (R04658, EC 2.4.99.12). Catalysed by 3-deoxy-D-manno-octulosonic-acid transferase: LPB137_11425.
(8) 3-Deoxy-D-manno-octulosonyl-lipid IV(A) => KDO2-lipid IVA. 3-Deoxy-D-manno-octulosonyl-lipid IV(A) + CMP-3-deoxy-D-manno-octulosonate <=> KDO2-lipid IVA + CMP (R05074, EC 2.4.99.13). Catalysed by 3-deoxy-D-manno-octulosonic-acid transferase: LPB137_11425.
(9) KDO2-lipid IVA => Lauroyl-KDO2-lipid IV(A). Dodecanoyl-[acyl-carrier protein] + KDO2-lipid IVA <=> Lauroyl-KDO2-lipid IV(A) + Acyl-carrier protein (R05146, EC 2.3.1.241). Catalysed by Kdo2-lipid IVA lauroyltransferase/acyltransferase: LPB137_09930.
(10) Lauroyl-KDO2-lipid IV(A) => KDO2-lipid A. Reaction R05075. No gene is listed for this step.

[Further reactions]
* 1-Dephospho-KDO2-lipid A => 1-PEtN-KDO2-lipid A. Phosphatidylethanolamine + 1-Dephospho-KDO2-lipid A <=> Diacylglycerol + 1-PEtN-KDO2-lipid A (R12202, EC 2.7.8.43). Catalysed by lipid A ethanolaminephosphotransferase: LPB137_07745.
* 4'-Dephosphorylated 1-PEtN-KDO-lipid A => H. pylori KDO-lipid A. 4'-Dephosphorylated 1-PEtN-KDO-lipid A + H2O <=> H. pylori KDO-lipid A + (R)-3-(Tetradecanoyloxy)hexadecanoic acid (R12204, EC 3.1.1.-). Catalysed by lipid A 3-O-deacylase: LPB137_09405.
* KDO2-lipid A => KDO2-lipid A 1-(2-aminoethyl diphosphate). Phosphatidylethanolamine + KDO2-lipid A <=> Diacylglycerol + KDO2-lipid A 1-(2-aminoethyl diphosphate) (R11555, EC 2.7.8.43). Catalysed by lipid A ethanolaminephosphotransferase: LPB137_07745.
* KDO2-lipid A 1-(2-aminoethyl diphosphate) => KDO2-lipid A 1,4'-bis(2-aminoethyl diphosphate). Phosphatidylethanolamine + KDO2-lipid A 1-(2-aminoethyl diphosphate) <=> Diacylglycerol + KDO2-lipid A 1,4'-bis(2-aminoethyl diphosphate) (R11557, EC 2.7.8.43). Catalysed by lipid A ethanolaminephosphotransferase: LPB137_07745.
* KDO2-lipid A => 3'-O-Deacylated KDO2-lipid A. KDO2-lipid A + H2O <=> 3'-O-Deacylated KDO2-lipid A + (R)-3-(Tetradecanoyloxy)tetradecanoic acid (R12196, EC 3.1.1.-). Catalysed by lipid A 3-O-deacylase: LPB137_09405.
* D-Arabinose 5-phosphate => 3-Deoxy-D-manno-octulosonate 8-phosphate. 3-Deoxy-D-manno-octulosonate 8-phosphate + Orthophosphate <=> Phosphoenolpyruvate + D-Arabinose 5-phosphate + H2O (R03254, EC 2.5.1.55). Catalysed by 2-dehydro-3-deoxyphosphooctonate aldolase (KDO 8-P synthase): LPB137_10135.
* 3-Deoxy-D-manno-octulosonate 8-phosphate => 3-Deoxy-D-manno-octulosonate. 3-Deoxy-D-manno-octulosonate 8-phosphate + H2O <=> 3-Deoxy-D-manno-octulosonate + Orthophosphate (R03350, EC 3.1.3.45). Catalysed by 3-deoxy-D-manno-octulosonate 8-phosphate phosphatase (KDO 8-P phosphatase): LPB137_08830.
* 3-Deoxy-D-manno-octulosonate => CMP-3-deoxy-D-manno-octulosonate. CTP + 3-Deoxy-D-manno-octulosonate <=> Diphosphate + CMP-3-deoxy-D-manno-octulosonate (R03351, EC 2.7.7.38). Catalysed by 3-deoxy-manno-octulosonate cytidylyltransferase (CMP-KDO synthetase): LPB137_07030.
* Sedoheptulose 7-phosphate <=> D-glycero-beta-D-manno-Heptose 7-phosphate (R05645, EC 5.3.1.28). Catalysed by D-sedoheptulose 7-phosphate isomerase: LPB137_09830.
* D-glycero-beta-D-manno-Heptose 7-phosphate => D-glycero-beta-D-manno-Heptose 1,7-bisphosphate. ATP + D-glycero-beta-D-manno-Heptose 7-phosphate <=> ADP + D-glycero-beta-D-manno-Heptose 1,7-bisphosphate (R05646, EC 2.7.1.167). Catalysed by D-beta-D-heptose 7-phosphate kinase / D-beta-D-heptose 1-phosphate adenosyltransferase: LPB137_09825.
* D-glycero-beta-D-manno-Heptose 1,7-bisphosphate => D-glycero-beta-D-manno-Heptose 1-phosphate. D-glycero-beta-D-manno-Heptose 1,7-bisphosphate + H2O <=> D-glycero-beta-D-manno-Heptose 1-phosphate + Orthophosphate (R05647, EC 3.1.3.82). Catalysed by D-glycero-D-manno-heptose 1,7-bisphosphate phosphatase: LPB137_09815.
* D-glycero-beta-D-manno-Heptose 1-phosphate => ADP-D-glycero-beta-D-manno-heptose. ATP + D-glycero-beta-D-manno-Heptose 1-phosphate <=> Diphosphate + ADP-D-glycero-beta-D-manno-heptose (R05644, EC 2.7.7.70). Catalysed by D-beta-D-heptose 7-phosphate kinase / D-beta-D-heptose 1-phosphate adenosyltransferase: LPB137_09825.
* ADP-D-glycero-beta-D-manno-heptose <=> ADP-L-glycero-beta-D-manno-heptose (R05176, EC 5.1.3.20). Catalysed by ADP-L-glycero-D-manno-heptose 6-epimerase: LPB137_09820.
* Sedoheptulose 7-phosphate <=> D-glycero-alpha-D-manno-Heptose 7-phosphate (R09769, EC 5.3.1.28). Catalysed by D-sedoheptulose 7-phosphate isomerase: LPB137_09830.
* D-glycero-alpha-D-manno-Heptose 1,7-bisphosphate => D-glycero-alpha-D-manno-Heptose 1-phosphate. D-glycero-alpha-D-manno-Heptose 1,7-bisphosphate + H2O <=> D-glycero-alpha-D-manno-Heptose 1-phosphate + Orthophosphate (R09771, EC 3.1.3.83). Catalysed by D-glycero-D-manno-heptose 1,7-bisphosphate phosphatase: LPB137_09815.
* Octadecanoyl-[acyl-carrier protein] + H. pylori KDO2-lipid IVA <=> Stearoyl-KDO2-lipid IVA + Acyl-carrier protein (R12193, EC 2.3.1.-). Catalysed by Kdo2-lipid IVA lauroyltransferase/acyltransferase: LPB137_09930.
* D-Arabinose 5-phosphate <=> D-Ribulose 5-phosphate (R01530, EC 5.3.1.13). Catalysed by arabinose-5-phosphate isomerase: LPB137_00355.
* 3-Deoxy-D-manno-octulosonyl-lipid IV(A) + CMP-3-deoxy-D-manno-octulosonate <=> Di[3-deoxy-D-manno-octulosonyl]-lipid IV(A) + CMP (R06285, EC 2.4.99.13). Catalysed by 3-deoxy-D-manno-octulosonic-acid transferase: LPB137_11425.
